L-lysine degradation via saccharopine pathway in Billgrantia gudaonensis

Class: Amino-acid degradation. Proteins placed by automatic annotation (unreviewed entries).

Sub-pathway: glutaryl-CoA from L-lysine
Step 6 of 6: dihydrolipoyllysine-residue succinyltransferase (EC 2.3.1.61). Genes: SAMN04487954_10180 (A0A1G8MQK8)
  N(6)-[(R)-dihydrolipoyl]-L-lysyl-[protein] + succinyl-CoA = N(6)-[(R)-S(8)-succinyldihydrolipoyl]-L-lysyl-[protein] + CoA [RHEA:15213]
